# Polycyclic aromatic hydrocarbon degradation - Bradyrhizobium guangzhouense
KEGG pathway bgz00624
Organism: Bradyrhizobium guangzhouense (Prokaryotes > Bacteria > Alphaproteobacteria > Bradyrhizobium)
Genes are placed on KEGG's reference pathway by orthology. The organism may not use every step.
Only part of this genome's gene assignments is listed here.
Class: Metabolism > Xenobiotics biodegradation and metabolism

## Reactions
- 3,4-Dihydroxybenzoate => 3-Carboxy-cis,cis-muconate. 3,4-Dihydroxybenzoate + Oxygen <=> 3-Carboxy-cis,cis-muconate (R01631, EC 1.13.11.3). Catalysed by protocatechuate 3,4-dioxygenase, alpha subunit: pcaG (XH91_27900), pcaG (XH91_33760); protocatechuate 3,4-dioxygenase, beta subunit: pcaH (XH91_27905), pcaH (XH91_33765).
